Photosynthesis > photophosphorylation > cytochrome b6/f complex > assembly > CCB cytochrome b6 maturation system (system IV) > assembly factor (CCB3)
Davidia involucrata, MapMan bin assignment (PLAZA 5.0)

Identifier: 1.1.2.9.1.3
Parent bin: Photosynthesis > photophosphorylation > cytochrome b6/f complex > assembly > CCB cytochrome b6 maturation system (system IV)

Genes assigned to this bin (1):
- Dinv17599
